Phenylalanine, tyrosine and tryptophan biosynthesis - Sphingomonas alpina
KEGG pathway spap00400
Organism: Sphingomonas alpina (Prokaryotes > Bacteria > Alphaproteobacteria > Sphingomonas)
Derived from the reference map by orthology, which does not show that the pathway is active here.
Class: Metabolism > Amino acid metabolism

[Phenylalanine biosynthesis, chorismate => phenylpyruvate => phenylalanine (module M00024, complete in this genome)]
Step 1: Chorismate <=> Prephenate (R01715, EC 5.4.99.5). Catalysed by chorismate mutase: H3Z74_19370.
Step 2: Prephenate => Phenylpyruvate. Prephenate <=> Phenylpyruvate + H2O + CO2 (R01373, EC 4.2.1.51). Catalysed by prephenate dehydratase: H3Z74_23030.
Step 3: Phenylpyruvate <=> L-Phenylalanine. L-Phenylalanine + 2-Oxoglutarate <=> Phenylpyruvate + L-Glutamate (R00694, EC 2.6.1.1, 2.6.1.57, 2.6.1.9). Catalysed by aspartate aminotransferase: H3Z74_21390; histidinol-phosphate aminotransferase: H3Z74_20265; aromatic-amino-acid transaminase: H3Z74_05065.

[Tyrosine biosynthesis, chorismate => arogenate => tyrosine (module M00040, complete in this genome)]
Step 1: Chorismate <=> Prephenate. Reaction R01715 (H3Z74_19370), as in step 1 of module M00024.
Step 2: Prephenate => L-Arogenate. Oxaloacetate + L-Arogenate <=> L-Aspartate + Prephenate (R01731, EC 2.6.1.57). Catalysed by aromatic-amino-acid transaminase: H3Z74_05065.
Step 3: L-Arogenate => L-Tyrosine. L-Arogenate + NAD+ <=> L-Tyrosine + CO2 + NADH + H+ (R00732, EC 1.3.1.43). Catalysed by cyclohexadieny/prephenate dehydrogenase: H3Z74_20260.

[Shikimate pathway, phosphoenolpyruvate + erythrose-4P => chorismate (module M00022, partly present)]
Step 1: Phosphoenolpyruvate + D-Erythrose 4-phosphate => 2-Dehydro-3-deoxy-D-arabino-heptonate 7-phosphate. Phosphoenolpyruvate + D-Erythrose 4-phosphate + H2O <=> 2-Dehydro-3-deoxy-D-arabino-heptonate 7-phosphate + Orthophosphate (R01826, EC 2.5.1.54). Catalysed by 3-deoxy-7-phosphoheptulonate synthase: H3Z74_12860.
Step 2: 2-Dehydro-3-deoxy-D-arabino-heptonate 7-phosphate => 3-Dehydroquinate. Reaction R03083. No gene is listed for this step.
Step 3: 3-Dehydroquinate <=> 3-Dehydroshikimate. 3-Dehydroquinate <=> 3-Dehydroshikimate + H2O (R03084, EC 4.2.1.10). Catalysed by 3-dehydroquinate dehydratase II: aroQ (H3Z74_03475).
Step 4: 3-Dehydroshikimate <=> Shikimate. Shikimate + NADP+ <=> 3-Dehydroshikimate + NADPH + H+ (R02413, EC 1.1.1.25). Catalysed by shikimate dehydrogenase: H3Z74_20660.
Step 5: Shikimate => Shikimate 3-phosphate. ATP + Shikimate <=> ADP + Shikimate 3-phosphate (R02412, EC 2.7.1.71). Catalysed by shikimate kinase: H3Z74_09940.
Step 6: Shikimate 3-phosphate <=> 5-O-(1-Carboxyvinyl)-3-phosphoshikimate. Phosphoenolpyruvate + Shikimate 3-phosphate <=> Orthophosphate + 5-O-(1-Carboxyvinyl)-3-phosphoshikimate (R03460, EC 2.5.1.19). Catalysed by 3-phosphoshikimate 1-carboxyvinyltransferase: aroA (H3Z74_03815).
Step 7: 5-O-(1-Carboxyvinyl)-3-phosphoshikimate => Chorismate. 5-O-(1-Carboxyvinyl)-3-phosphoshikimate <=> Chorismate + Orthophosphate (R01714, EC 4.2.3.5). Catalysed by chorismate synthase: aroC (H3Z74_23100).

[Tryptophan biosynthesis, chorismate => tryptophan (module M00023, partly present)]
Step 1: Chorismate => Anthranilate. Chorismate + Ammonia <=> Anthranilate + Pyruvate + H2O (R00985, EC 4.1.3.27). Catalysed by anthranilate synthase component I: trpE (H3Z74_10585); anthranilate synthase component II: H3Z74_10595. Alternatively: Chorismate + L-Glutamine <=> Anthranilate + Pyruvate + L-Glutamate (R00986, EC 4.1.3.27). Catalysed by anthranilate synthase component I: trpE; anthranilate synthase component II: H3Z74_10595.
Step 2: Anthranilate <=> N-(5-Phospho-D-ribosyl)anthranilate. N-(5-Phospho-D-ribosyl)anthranilate + Diphosphate <=> Anthranilate + 5-Phospho-alpha-D-ribose 1-diphosphate (R01073, EC 2.4.2.18). Catalysed by anthranilate phosphoribosyltransferase: trpD (H3Z74_10600).
Step 3: N-(5-Phospho-D-ribosyl)anthranilate <=> 1-(2-Carboxyphenylamino)-1-deoxy-D-ribulose 5-phosphate (R03509, EC 5.3.1.24). Catalysed by phosphoribosylanthranilate isomerase: H3Z74_10135.
Step 4: 1-(2-Carboxyphenylamino)-1-deoxy-D-ribulose 5-phosphate <=> Indoleglycerol phosphate. 1-(2-Carboxyphenylamino)-1-deoxy-D-ribulose 5-phosphate <=> Indoleglycerol phosphate + CO2 + H2O (R03508, EC 4.1.1.48). Catalysed by indole-3-glycerol phosphate synthase: trpC (H3Z74_10605).
Step 5: Indoleglycerol phosphate <=> L-Tryptophan. L-Serine + Indoleglycerol phosphate <=> L-Tryptophan + D-Glyceraldehyde 3-phosphate + H2O (R02722, EC 4.2.1.20). Catalysed by tryptophan synthase beta chain: trpB (H3Z74_10140).

[Tyrosine biosynthesis, chorismate => HPP => tyrosine (module M00025, partly present)]
Step 1: Chorismate <=> Prephenate. Reaction R01715 (H3Z74_19370), as in step 1 of module M00024.
Step 2: Prephenate <=> 3-(4-Hydroxyphenyl)pyruvate. Prephenate + NAD+ <=> 3-(4-Hydroxyphenyl)pyruvate + CO2 + NADH + H+ (R01728, EC 1.3.1.12). Catalysed by cyclohexadieny/prephenate dehydrogenase: H3Z74_20260.
Step 3: 3-(4-Hydroxyphenyl)pyruvate <=> L-Tyrosine. L-Tyrosine + 2-Oxoglutarate <=> 3-(4-Hydroxyphenyl)pyruvate + L-Glutamate (R00734, EC 2.6.1.1, 2.6.1.57, 2.6.1.9). Catalysed by aspartate aminotransferase: H3Z74_21390; histidinol-phosphate aminotransferase: H3Z74_20265; aromatic-amino-acid transaminase: H3Z74_05065.

[Further reactions]
L-Arogenate => L-Phenylalanine. L-Arogenate <=> L-Phenylalanine + H2O + CO2 (R00691, EC 4.2.1.51). Catalysed by prephenate dehydratase: H3Z74_23030.
Indoleglycerol phosphate <=> Indole. Indoleglycerol phosphate <=> Indole + D-Glyceraldehyde 3-phosphate (R02340, EC 4.2.1.20). Catalysed by tryptophan synthase beta chain: trpB.
Indole => L-Tryptophan. L-Serine + Indole <=> L-Tryptophan + H2O (R00674, EC 4.2.1.20). Catalysed by tryptophan synthase beta chain: trpB.
L-Phenylalanine => L-Tyrosine. Tetrahydrobiopterin + L-Phenylalanine + Oxygen <=> Dihydrobiopterin + L-Tyrosine + H2O (R01795, EC 1.14.16.1). Catalysed by phenylalanine-4-hydroxylase: H3Z74_05070, H3Z74_13975.

[Modules complete in this genome]
Phenylalanine biosynthesis, chorismate => phenylpyruvate => phenylalanine (M00024)
Tyrosine biosynthesis, chorismate => arogenate => tyrosine (M00040)
